Monobactam biosynthesis - Aquipluma nitroreducens
KEGG pathway anf00261
Organism: Aquipluma nitroreducens (Prokaryotes > Bacteria > Bacteroidota > Aquipluma)
Derived from the reference map by orthology, which does not show that the pathway is active here.
Class: Metabolism > Biosynthesis of other secondary metabolites

Reactions:
- L-Aspartate => 4-Phospho-L-aspartate. ATP + L-Aspartate <=> ADP + 4-Phospho-L-aspartate (R00480, EC 2.7.2.4). Catalysed by aspartate kinase: AQPE_2080, AQPE_3538, AQPE_4949; bifunctional aspartokinase / homoserine dehydrogenase 1: AQPE_0567.
- Sulfate => Adenylyl sulfate. ATP + Sulfate <=> Diphosphate + Adenylyl sulfate (R00529, EC 2.7.7.4). Catalysed by bifunctional enzyme CysN/CysC: AQPE_0486; sulfate adenylyltransferase subunit 2: AQPE_0485.
- Pyruvate + L-Aspartate 4-semialdehyde => (2S,4S)-4-Hydroxy-2,3,4,5-tetrahydrodipicolinate. L-Aspartate 4-semialdehyde + Pyruvate <=> (2S,4S)-4-Hydroxy-2,3,4,5-tetrahydrodipicolinate + H2O (R10147, EC 4.3.3.7). Catalysed by 4-hydroxy-tetrahydrodipicolinate synthase: AQPE_0051.
- (2S,4S)-4-Hydroxy-2,3,4,5-tetrahydrodipicolinate => 2,3,4,5-Tetrahydrodipicolinate. 2,3,4,5-Tetrahydrodipicolinate + NAD+ + H2O <=> (2S,4S)-4-Hydroxy-2,3,4,5-tetrahydrodipicolinate + NADH + H+ (R04198, EC 1.17.1.8). Catalysed by 4-hydroxy-tetrahydrodipicolinate reductase: AQPE_3784.
- (2S,4S)-4-Hydroxy-2,3,4,5-tetrahydrodipicolinate => 2,3,4,5-Tetrahydrodipicolinate. 2,3,4,5-Tetrahydrodipicolinate + NADP+ + H2O <=> (2S,4S)-4-Hydroxy-2,3,4,5-tetrahydrodipicolinate + NADPH + H+ (R04199, EC 1.17.1.8). Catalysed by 4-hydroxy-tetrahydrodipicolinate reductase: AQPE_3784.

Other genes on the map:
- AQPE_2701: aspartate-semialdehyde dehydrogenase [K00133; EC 1.2.1.11]
